RNA degradation - Gilliamella apis
KEGG pathway gaq03018
Organism: Gilliamella apis (Prokaryotes > Bacteria > other Gammaproteobacteria > Gilliamella)
Projected from a reference pathway through KEGG orthologs, so not all of it need apply to this organism.
Class: Genetic Information Processing > Folding, sorting and degradation

Genes:
rppH (RAM11_02815): RNA pyrophosphohydrolase [K08311; EC 3.6.1.-]
rne (RAM11_02365): ribonuclease E [K08300; EC 3.1.26.12]
rhlB (RAM11_11815): ATP-dependent RNA helicase RhlB [K03732; EC 5.6.2.7]
eno (RAM11_05675): phosphopyruvate hydratase [K01689; EC 4.2.1.11]
pnp (RAM11_10135): polyribonucleotide nucleotidyltransferase [K00962; EC 2.7.7.8]
rhlE (RAM11_06660): ATP-dependent RNA helicase RhlE [K11927; EC 5.6.2.7]
rnr (RAM11_04460): ribonuclease R [K12573; EC 3.1.13.1]
RAM11_10125: DEAD/DEAH family ATP-dependent RNA helicase [K05592; EC 5.6.2.7]
recQ (RAM11_06165): DNA helicase RecQ [K03654; EC 5.6.2.4]
rho (RAM11_11805): transcription termination factor Rho [K03628]
pfkA (RAM11_11750): 6-phosphofructokinase [K00850; EC 2.7.1.11]
dnaK (RAM11_00895): molecular chaperone DnaK [K04043]
groL (RAM11_01665): chaperonin GroEL [K04077; EC 5.6.1.7]
hfq (RAM11_01130): RNA chaperone Hfq [K03666]
ppk1 (RAM11_07130): polyphosphate kinase 1 [K00937; EC 2.7.4.1]
pcnB (RAM11_11200): polynucleotide adenylyltransferase PcnB [K00970; EC 2.7.7.19]
